AMP biosynthesis via salvage pathway in Protaetiibacter larvae

Class: Purine metabolism. Proteins placed by automatic annotation (unreviewed entries).

Sub-pathway: AMP from ADP
Step 1 of 1: adenylate kinase (EC 2.7.4.3). Genes: adk (FLP23_04095, A0A5C1YBU7)
  AMP + ATP = 2 ADP [RHEA:12973]

Sub-pathway: AMP from adenine
Step 1 of 1: adenine phosphoribosyltransferase (EC 2.4.2.7). Genes: apt (FLP23_07845, A0A5C1YAK0)
  AMP + diphosphate = 5-phospho-alpha-D-ribose 1-diphosphate + adenine [RHEA:16609]
